Cellular respiration
Durio zibethinus, MapMan bin assignment (PLAZA 5.0)

Identifier: 2
Child terms with annotated genes: Cellular respiration > glycolysis (52); Cellular respiration > pyruvate oxidation (11); Cellular respiration > tricarboxylic acid cycle (52); Cellular respiration > oxidative phosphorylation (184)

Cellular respiration > glycolysis (52):
Duzib235G0943 Duzib168G2004 Duzib213G0792 Duzib170G0216 Duzib132G0998 Duzib213G0378 Duzib114G0841 Duzib168G0913 Duzib205G1392 Duzib177G0201 Duzib187G0868 Duzib251G0059 Duzib187G0381 Duzib150G1423 Duzib170G0187 Duzib170G0342 Duzib106G1208 Duzib052G1225 Duzib128G1509 Duzib150G1420 Duzib212G0238 Duzib192G0495 Duzib205G0620 Duzib150G1103 Duzib116G0454
Duzib192G0615 Duzib106G1619 Duzib205G1107 Duzib248G0924 Duzib093G2014 Duzib168G0403 Duzib133G0191 Duzib268G0676 Duzib093G1693 Duzib168G1280 Duzib106G1960 Duzib177G0525 Duzib235G1138 Duzib138G0872 Duzib147G1485 Duzib128G0167 Duzib235G0138 Duzib170G0286 Duzib150G0224 Duzib192G0358 Duzib150G1276 Duzib168G0515 Duzib093G1706 Duzib187G1943 Duzib150G0879
Duzib151G0367 Duzib150G1189

Cellular respiration > pyruvate oxidation (11):
- Duzib248G1504
- Duzib151G0200
- Duzib235G0059
- Duzib212G0364
- Duzib205G0081
- Duzib251G0722
- Duzib128G0990
- Duzib160G0547
- Duzib248G0777
- Duzib192G0315
- Duzib151G0855

Cellular respiration > tricarboxylic acid cycle (52):
- Duzib213G0923
- Duzib147G0476
- Duzib170G0627
- Duzib128G0914
- Duzib168G2291
- Duzib106G0471
- Duzib132G0765
- Duzib268G0618
- Duzib093G0217
- Duzib212G0364
- Duzib187G1849
- Duzib138G1374
- Duzib170G0524
- Duzib106G1925
- Duzib268G0863
- Duzib151G0855
- Duzib106G0361
- Duzib116G0463
- Duzib268G1284
- Duzib128G0686
- Duzib251G0603
- Duzib268G0418
- Duzib264G0940
- Duzib168G0303
- Duzib248G0538
- Duzib264G0178
- Duzib211G0126
- Duzib147G0386
- Duzib268G0865
- Duzib170G0644
- Duzib205G1954
- Duzib205G1092
- Duzib068G0746
- Duzib052G1130
- Duzib133G0534
- Duzib264G0324
- Duzib187G0035
- Duzib205G1171
- Duzib114G0840
- Duzib052G0243
- Duzib213G0011
- Duzib211G0223
- Duzib248G0012
- Duzib093G0211
- Duzib248G1602
- Duzib147G0227
- Duzib138G0603
- Duzib147G0730
- Duzib235G0391
- Duzib170G0254
- Duzib138G1809
- Duzib235G0815

Cellular respiration > oxidative phosphorylation (184):
Duzib128G1348, Duzib235G0810, Duzib268G0922, Duzib138G0325, Duzib132G1204, Duzib133G1031, Duzib187G1343, Duzib187G0205, Duzib150G0629, Duzib205G1786, Duzib068G1453, Duzib052G0314, Duzib177G0995, Duzib052G0686, Duzib192G1043, Duzib187G0061, Duzib205G0217, Duzib068G0046, Duzib147G0518, Duzib235G0324, Duzib147G0570, Duzib264G0490, Duzib248G1617, Duzib128G0262, Duzib268G1708,
Duzib160G0104, Duzib168G1482, Duzib170G0532, Duzib168G1737, Duzib264G1024, Duzib114G0920, Duzib192G0969, Duzib168G0342, Duzib133G0295, Duzib248G0375, Duzib133G0192, Duzib132G1029, Duzib138G0488, Duzib116G0354, Duzib052G0577, Duzib147G0425, Duzib116G0919, Duzib132G0328, Duzib168G1167, Duzib212G0467, Duzib205G1950, Duzib132G0617, Duzib068G0128, Duzib128G1035, Duzib138G0638,
Duzib187G0818, Duzib168G1989, Duzib170G0221, Duzib093G1673, Duzib128G1536, Duzib192G1004, Duzib264G0075, Duzib192G0923, Duzib114G0048, Duzib187G0128, Duzib264G0401, Duzib128G1036, Duzib068G0917, Duzib084G1430, Duzib138G0189, Duzib187G0017, Duzib168G1918, Duzib116G0905, Duzib084G0333, Duzib187G0379, Duzib251G0424, Duzib151G0641, Duzib128G1750, Duzib093G0667, Duzib106G0636,
Duzib093G1077, Duzib170G0040, Duzib170G0191, Duzib211G0655, Duzib041G0742, Duzib235G0800, Duzib177G0654, Duzib084G0509, Duzib084G1273, Duzib116G0676, Duzib138G0053, Duzib205G1322, Duzib052G0763, Duzib116G0340, Duzib264G0331, Duzib138G0050, Duzib052G0771, Duzib150G1042, Duzib093G0478, Duzib264G1042, Duzib150G1019, Duzib041G0756, Duzib106G1642, Duzib268G1394, Duzib268G0848,
Duzib093G1276, Duzib041G0789, Duzib128G0155, Duzib116G0558, Duzib248G0225, Duzib268G1486, Duzib187G0527, Duzib248G0514, Duzib128G1702, Duzib132G0585, Duzib264G0015, Duzib114G1009, Duzib177G0366, Duzib114G0385, Duzib128G0799, Duzib106G0454, Duzib187G0265, Duzib264G0232, Duzib150G1665, Duzib132G0061, Duzib211G0376, Duzib168G1921, Duzib133G1303, Duzib212G0558, Duzib187G1913,
Duzib052G1078, Duzib052G0156, Duzib187G0484, Duzib235G1438, Duzib264G0246, Duzib093G1593, Duzib147G1564, Duzib093G0489, Duzib248G1498, Duzib211G0439, Duzib205G0199, Duzib147G0160, Duzib093G1373, Duzib168G1594, Duzib150G1565, Duzib093G1183, Duzib147G0901, Duzib187G1118, Duzib132G1254, Duzib147G0123, Duzib132G0435, Duzib133G0073, Duzib147G0263, Duzib251G0884, Duzib192G0253,
Duzib170G0903, Duzib168G0013, Duzib248G0639, Duzib168G1532, Duzib205G0860, Duzib116G0823, Duzib251G0426, Duzib251G0939, Duzib138G1611, Duzib268G1003, Duzib235G1063, Duzib150G0394, Duzib128G1816, Duzib251G0965, Duzib084G0409, Duzib133G0434, Duzib133G0273, Duzib084G0289, Duzib168G1066, Duzib138G0925, Duzib205G0602, Duzib168G0907, Duzib068G1237, Duzib205G0879, Duzib133G1400,
Duzib205G1156, Duzib213G1090, Duzib150G0652, Duzib177G0619, Duzib212G0284, Duzib205G1856, Duzib068G0387, Duzib151G0876, Duzib264G0522
